Quorum sensing - Clostridium argentinense
KEGG pathway carg02024
Organism: Clostridium argentinense (Prokaryotes > Bacteria > Clostridia > Clostridium)
Derived from the reference map by orthology, which does not show that the pathway is active here.
Class: Cellular Processes > Cellular community - prokaryotes

## Interactions and regulation (reference wiring, genes placed by orthology)
RSJ17_05735 [agrC] activates RSJ17_05730 [agrA] by phosphorylation.
RSJ17_05730 [agrA] induces expression of RSJ17_05730 [agrA], RSJ17_05735 [agrC] and RSJ17_05025 [agrB]/RSJ17_05030 [agrB].
Oxygen activates RSJ17_16935 [ciaH].
RSJ17_05730 [agrA] induces expression of RSJ17_05720 [blpA] and RSJ17_05725 [blpB].
RSJ17_16685 [luxS] is linked to R-THMF (relation type not given).
RSJ17_05025 [agrB]/RSJ17_05030 [agrB] is linked to RSJ17_05735 [agrC] via GBAP.
RSJ17_11840 [nisK] activates RSJ17_11845 [nisR] by phosphorylation.
RSJ17_11845 [nisR] induces expression of RSJ17_11840 [nisK] and RSJ17_11845 [nisR].

## Genes
RSJ17_16685: S-ribosylhomocysteine lyase [K07173; EC 4.4.1.21]
RSJ17_12055: RNA-binding protein Hfq [K03666]
RSJ17_01220: hypothetical protein [K10914]
RSJ17_16795: bifunctional diaminohydroxyphosphoribosylaminopyrimidine deaminase/5-amino-6-(5-phosphoribosylamino)uracil reductase [K11752; EC 3.5.4.26, 1.1.1.193]
RSJ17_01905: hypothetical protein [K09936]
RSJ17_06380: hypothetical protein [K09936]
RSJ17_07200: hypothetical protein [K09936]
RSJ17_16145: hypothetical protein [K09936]
RSJ17_17300: hypothetical protein [K09936]
RSJ17_05025: hypothetical protein [K07813]
RSJ17_05030: hypothetical protein [K07813]
RSJ17_05735: GHKL domain-containing protein [K07706; EC 2.7.13.3]
RSJ17_05730: DNA-binding response regulator [K07707]
RSJ17_10090: hypothetical protein [K16619; EC 3.1.4.3]
RSJ17_16980: alveolysin [K11031]
RSJ17_16935: two-component sensor histidine kinase [K14982; EC 2.7.13.3]
RSJ17_05215: hypothetical protein [K15580]
RSJ17_07900: peptide ABC transporter substrate-binding protein [K15580]
RSJ17_07905: peptide ABC transporter substrate-binding protein [K15580]
RSJ17_07910: peptide ABC transporter substrate-binding protein [K15580]
RSJ17_07915: peptide ABC transporter substrate-binding protein [K15580]
RSJ17_07920: peptide ABC transporter substrate-binding protein [K15580]
RSJ17_08180: peptide ABC transporter substrate-binding protein [K15580]
RSJ17_15145: hypothetical protein [K15580]
RSJ17_05220: peptide ABC transporter permease [K15581]
RSJ17_07880: peptide ABC transporter permease [K15581]
RSJ17_05225: diguanylate cyclase [K15582]
RSJ17_07885: diguanylate cyclase [K15582]
RSJ17_21600: diguanylate cyclase [K15582]
RSJ17_05230: ABC transporter ATP-binding protein [K15583]
RSJ17_07890: ABC transporter ATP-binding protein [K15583]
RSJ17_05235: ABC transporter ATP-binding protein [K10823]
RSJ17_07895: ABC transporter ATP-binding protein [K10823]
RSJ17_05720: bacteriocin cleavage/export ABC transporter [K20344]
RSJ17_05725: hypothetical protein [K20345]
RSJ17_04975: hypothetical protein [K02035]
RSJ17_16015: peptide ABC transporter substrate-binding protein [K02035]
RSJ17_21145: hypothetical protein [K02035]
RSJ17_04980: peptide ABC transporter [K02033]
RSJ17_16010: peptide ABC transporter permease [K02033]
RSJ17_21140: peptide permease [K02033]
RSJ17_04985: peptide ABC transporter permease [K02034]
RSJ17_16005: GNAT family acetyltransferase [K02034]
RSJ17_21135: peptide ABC transporter permease [K02034]
RSJ17_04990: ABC transporter ATP-binding protein [K02031]
dppD (RSJ17_16000): ABC transporter ATP-binding protein [K02031]
RSJ17_04995: ABC transporter ATP-binding protein [K02032]
RSJ17_01510: membrane protein insertase YidC [K03217]
RSJ17_02755: hypothetical protein [K03217]
RSJ17_03570: preprotein translocase subunit SecE [K03073]
RSJ17_15170: preprotein translocase subunit SecG [K03075]
RSJ17_03740: preprotein translocase subunit SecY [K03076]
RSJ17_08575: preprotein translocase subunit YajC [K03210]
secA (RSJ17_20890): preprotein translocase subunit SecA [K03070; EC 7.4.2.8]
RSJ17_14785: signal recognition particle-docking protein FtsY [K03110]
RSJ17_14775: signal recognition particle protein [K03106; EC 3.6.5.4]
RSJ17_12280: sporulation transcription factor Spo0A [K07699]
RSJ17_11775: phospholipase [K01114; EC 3.1.4.3]
RSJ17_11840: two-component sensor histidine kinase [K20487; EC 2.7.13.3]
RSJ17_11845: DNA-binding response regulator [K20488]
